D-xylose degradation in Diaporthe ampelina

Class: Carbohydrate metabolism. Proteins placed by automatic annotation (unreviewed entries).

Other members. Genes: UCDDA912_g08940 (A0A0G2H7D9)
